# Virion - Herpesvirus - Dryobates pubescens (Downy woodpecker)
KEGG pathway dpub03266
Organism: Dryobates pubescens (Downy woodpecker) (Eukaryotes > Animals > Birds > other Telluraves)
Projected from a reference pathway through KEGG orthologs, so not all of it need apply to this organism.
Class: Genetic Information Processing > Information processing in viruses

[Genes]
  ITGB3 (104309227): integrin beta-3 [K06493]
  IDE (104297796): insulin-degrading enzyme [K01408; EC 3.4.24.56]
  NECTIN1 (104301070): LOW QUALITY PROTEIN: nectin-1 [K06081]
  IGF2R (104307731): cation-independent mannose-6-phosphate receptor [K06564]
